Pathway: Bacterial secretion system - Arcobacter defluvii
KEGG pathway adz03070
Organism: Arcobacter defluvii (Prokaryotes > Bacteria > Campylobacterota > Arcobacter)
The steps and any description are KEGG's general ones. This genome's genes are matched to them by orthology.
Class: Environmental Information Processing > Membrane transport

[Genes]
ADFLV_0744: RND family efflux system, outer membrane channel protein, TolC family [K12340]
ADFLV_0850: RND family efflux system, outer membrane channel protein, TolC family [K12340]
ADFLV_0990: RND family efflux system, outer membrane channel protein, TolC family [K12340]
ADFLV_1206: RND family efflux system, outer membrane channel protein, TolC family [K12340]
ADFLV_2307: RND family efflux system, outer membrane channel protein, TolC family [K12340]
ADFLV_2436: type II secretion/transformation system, D protein [K02453]
ADFLV_2196: type II secretion/transformation system, F protein [K02455]
ADFLV_0841: type II secretion/transformation system, G protein [K02456]
ADFLV_2444: type II secretion/transformation system, G protein [K02456]
ADFLV_2197: type II secretion/transformation system, E protein [K02454; EC 7.4.2.8]
ADFLV_2435: type II secretion/transformation system, E protein [K02454; EC 7.4.2.8]
secD (ADFLV_0536): protein-export membrane protein SecD [K03072]
secF (ADFLV_0537): protein-export membrane protein SecF [K03074]
secE (ADFLV_2584): preprotein translocase SecYEG, SecE subunit [K03073]
secG (ADFLV_2908): preprotein translocase SecYEG, SecG subunit [K03075]
secY (ADFLV_0923): preprotein translocase SecYEG, SecY subunit [K03076]
yajC (ADFLV_0535): preprotein translocase subunit YajC [K03210]
oxaA (ADFLV_2150): membrane protein insertase, YidC/Oxa1 family [K03217]
secA (ADFLV_1392): preprotein translocase, SecA subunit [K03070; EC 7.4.2.8]
ftsY (ADFLV_1065): cell division protein FtsY [K03110]
ffh (ADFLV_2518): signal recognition particle protein [K03106; EC 3.6.5.4]
ADFLV_2738: twin arginine translocation system, TatA/E family protein [K03116]
tatB (ADFLV_1637): twin arginine translocation system, TatB protein [K03117]
tatC (ADFLV_1638): twin arginine translocation system, TatC protein [K03118]
ADFLV_1253: P-type type IV conjugative transfer system, lytic transglycosylase VirB1 [K03194]
ADFLV_1853: P-type type IV conjugative transfer system, lytic transglycosylase VirB1 [K03194]
ADFLV_1272: putative membrane protein [K03197]
ADFLV_1834: putative membrane protein [K03197]
ADFLV_1269: P-type type IV conjugative transfer system protein TrbJ/VirB5 [K03200]
ADFLV_1837: P-type type IV conjugative transfer system protein TrbJ/VirB5 [K03200]
ADFLV_1264: P-type type IV conjugative transfer system translocation pore protein TrbG/VirB9 [K03204]
ADFLV_1842: P-type type IV conjugative transfer system translocation pore protein TrbG/VirB9 [K03204]
ADFLV_1267: P-type type IV conjugative transfer system protein TrbL/VirB6 [K03201]
ADFLV_1839: P-type type IV conjugative transfer system protein TrbL/VirB6 [K03201]
ADFLV_1265: P-type type IV conjugative transfer system protein TrbF/VirB8 [K03203]
ADFLV_1841: P-type type IV conjugative transfer system protein TrbF/VirB8 [K03203]
ADFLV_1263: P-type type IV conjugative transfer system translocation pore protein TrbI/VirB10 [K03195]
ADFLV_1843: P-type type IV conjugative transfer system translocation pore protein TrbI/VirB10 [K03195]
ADFLV_1271: P-type type IV conjugative transfer system protein, fused VirB3/VirB4 (TrbDE) [K03199; EC 7.4.2.8]
ADFLV_1835: P-type type IV conjugative transfer system protein, fused VirB3/VirB4 (TrbDE) [K03199; EC 7.4.2.8]
ADFLV_1262: P-type type IV conjugative transfer system ATPase TrbB/VirB11 [K03196; EC 7.4.2.8]
ADFLV_1844: P-type type IV conjugative transfer system ATPase TrbB/VirB11 [K03196; EC 7.4.2.8]
ADFLV_1261: P-type type IV conjugative transfer system coupling protein TraG/VirD4 [K03205; EC 7.4.2.8]
ADFLV_1845: P-type type IV conjugative transfer system coupling protein TraG/VirD4 [K03205; EC 7.4.2.8]
tssI1 (ADFLV_2249): type VI secretion system, syringe needle protein [K11904]
tssI2 (ADFLV_2266): type VI secretion system, syringe needle protein [K11904]
tssD (ADFLV_2265): type VI secretion system, inner tube protein [K11903]
tssJ (ADFLV_2254): type VI secretion system, membrane platform protein [K11906]
tssM (ADFLV_2251): type VI secretion system, membrane platform protein [K11891]
tssL (ADFLV_2252): type VI secretion system, membrane platform protein [K11892]
tssH (ADFLV_2256): type VI secretion system, ClpV1 family ATPase TssH [K11907]
